# Base excision repair - Dermacoccus abyssi
KEGG pathway day03410
Organism: Dermacoccus abyssi (Prokaryotes > Bacteria > Actinomycetota > Dermacoccus)
Projected from a reference pathway through KEGG orthologs, so not all of it need apply to this organism.
Class: Genetic Information Processing > Replication and repair

Base excision repair (BER) is the predominant DNA damage repair pathway for the processing of small base lesions, derived from oxidation and alkylation damages. BER is normally defined as DNA repair initiated by lesion-specific DNA glycosylases and completed by either of the two sub-pathways: short-patch BER where only one nucleotide is replaced and long-patch BER where 2-13 nucleotides are replaced. Each sub-pathway of BER relies on the formation of protein complexes that assemble at the site of the DNA lesion and facilitate repair in a coordinated fashion. This process of complex formation appears to provide an increase in specificity and efficiency to the BER pathway, thereby facilitating the maintenance of genome integrity by preventing the accumulation of highly toxic repair intermediates.

## Genes
* nth (FV141_12200): endonuclease III [K10773; EC 3.2.2.-, 4.2.99.18]
* FV141_10865: uracil-DNA glycosylase [K03648; EC 3.2.2.27]
* FV141_11850: A/G-specific adenine glycosylase [K03575; EC 3.2.2.31]
* FV141_07780: DNA-3-methyladenine glycosylase [K03652; EC 3.2.2.21]
* mutM (FV141_08875): bifunctional DNA-formamidopyrimidine glycosylase/DNA-(apurinic or apyrimidinic site) lyase [K10563; EC 3.2.2.23, 4.2.99.18]
* FV141_00505: Fpg/Nei family DNA glycosylase [K10563; EC 3.2.2.23, 4.2.99.18]
* FV141_00180: Fpg/Nei family DNA glycosylase [K05522; EC 3.2.2.-, 4.2.99.18]
* FV141_11420: Fpg/Nei family DNA glycosylase [K05522; EC 3.2.2.-, 4.2.99.18]
* FV141_03770: DNA-3-methyladenine glycosylase I [K01246; EC 3.2.2.20]
* FV141_00835: uracil-DNA glycosylase [K21929; EC 3.2.2.27]
* FV141_09980: exodeoxyribonuclease III [K01142; EC 3.1.11.2]
* xth (FV141_02700): exodeoxyribonuclease III [K01142; EC 3.1.11.2]
* polA (FV141_07300): DNA polymerase I [K02335; EC 2.7.7.7]
* ligA (FV141_04430): NAD-dependent DNA ligase LigA [K01972; EC 6.5.1.2]
